# Nucleotide excision repair - Neisseria flavescens
KEGG pathway nfv03420
Organism: Neisseria flavescens (Prokaryotes > Bacteria > Betaproteobacteria > Neisseria)
Projected from a reference pathway through KEGG orthologs, so not all of it need apply to this organism.
Class: Genetic Information Processing > Replication and repair

Nucleotide excision repair (NER) is a mechanism to recognize and repair bulky DNA damage caused by compounds, environmental carcinogens, and exposure to UV-light. In humans hereditary defects in the NER pathway are linked to at least three diseases: xeroderma pigmentosum (XP), Cockayne syndrome (CS), and trichothiodystrophy (TTD). The repair of damaged DNA involves at least 30 polypeptides within two different sub-pathways of NER known as transcription-coupled repair (TCR-NER) and global genome repair (GGR-NER). TCR refers to the expedited repair of lesions located in the actively transcribed strand of genes by RNA polymerase II (RNAP II). In GGR-NER the first step of damage recognition involves XPC-hHR23B complex together with XPE complex (in prokaryotes, uvrAB complex). The following steps of GGR-NER and TCR-NER are similar.

## Genes
- mfd (FAH67_02945): transcription-repair coupling factor [K03723; EC 5.6.2.4]
- uvrA (FAH67_04665): excinuclease ABC subunit UvrA [K03701]
- uvrB (FAH67_10575): excinuclease ABC subunit B [K03702]
- uvrC (FAH67_03795): excinuclease ABC subunit UvrC [K03703]
- uvrD (FAH67_08340): DNA helicase II [K03657; EC 5.6.2.4]
- polA (FAH67_08365): DNA polymerase I [K02335; EC 2.7.7.7]
- ligA (FAH67_05555): NAD-dependent DNA ligase LigA [K01972; EC 6.5.1.2]
